Organism: Cucumis sativus
Source: MapMan bin assignment (MapMan store resource 536)

Genes assigned to this bin (2):
- csav3_6g005660
- csav3_7g028290

MapMan bin: DNA damage response > homologous recombination repair (HR) > repair factor (MDC1)
Identifier: 14.3.3
Parent bin: DNA damage response > homologous recombination repair (HR)
